A KEGG organism pathway
Organism: Helicoverpa armigera (cotton bollworm) (Eukaryotes > Animals > Insects > Lepidoptera)
Projected from a reference pathway through KEGG orthologs, so not all of it need apply to this organism.

Interactions and regulation (reference wiring, genes placed by orthology)
* Key: -> activation, -| inhibition, => induced expression, =| repressed expression, --- binding, -+- dissociation, ..> indirect effect, -/- lost interaction, ... state change.
* 110376309 [AMFR] -> the complex of RpL40/110372432 [RP-S27Ae]/135117092 [RP-S27Ae] + Marf group (Marf, Miro, Tom70, 110371206 [FKBP8]) (ubiquitination)
* Smurf -> the complex of RpL40/110372432 [RP-S27Ae]/135117092 [RP-S27Ae] + Marf group (ubiquitination)
* the complex of 110377775 [TOM40] + Tom70 -> 110371356 [SIAH1]/110374897 [SIAH1]; ari-1; Atg6
* ari-1 -> the complex of RpL40/110372432 [RP-S27Ae]/135117092 [RP-S27Ae] + Marf group (ubiquitination)
* 110371356 [SIAH1]/110374897 [SIAH1] -> the complex of RpL40/110372432 [RP-S27Ae]/135117092 [RP-S27Ae] + Marf group (ubiquitination)
* Mul1 -> the complex of RpL40/110372432 [RP-S27Ae]/135117092 [RP-S27Ae] + Marf group (ubiquitination)
* IKKepsilon -> 110383764 [SQSTM1] (phosphorylation)
* 110383764 [SQSTM1] --- Atg8/135117507 [GABARAP]/110377214 [MAP1LC]
* Usp30 -| Marf group
* Marf group --- 110383764 [SQSTM1]
* Marf --- Opa1
* CkIIalpha/CkIIbeta -| 110374093 [FUNDC1] (phosphorylation)
* 110374093 [FUNDC1] --- Atg8/135117507 [GABARAP]/110377214 [MAP1LC]
* Src64B -| 110374093 [FUNDC1] (phosphorylation)
* Pgam5 -| 110374093 [FUNDC1] (dephosphorylation)
* BNIP3 --- Atg8/135117507 [GABARAP]/110377214 [MAP1LC]
* PEK -> eIF2alpha (phosphorylation)
* eIF2alpha -> crc
* Ras85D/Ras64B/110380887 [MRAS] -> 110377451 [HIF1A] (indirect effect)
* 110377451 [HIF1A] => BNIP3
* bsk -> Jra (phosphorylation)
* 110371206 [FKBP8] --- Atg8/135117507 [GABARAP]/110377214 [MAP1LC]
* Mul1 --- Atg8/135117507 [GABARAP]/110377214 [MAP1LC]
* 110383319 [SAM50] --- Atg8/135117507 [GABARAP]/110377214 [MAP1LC]
* Phb2 --- Atg8/135117507 [GABARAP]/110377214 [MAP1LC]
* 110376906 [MTX] --- Atg8/135117507 [GABARAP]/110377214 [MAP1LC]
* Rabex-5 -> Rab5
* the complex of Mon1 + Ccz1 -> Rab7
* Tbc1d15-17 -> Rab7

Genes
* RpL40 (110371622): ubiquitin-large subunit ribosomal protein L40e [K02927]
* 110372432: ubiquitin-ribosomal protein eS31 fusion protein [K02977]
* 135117092: ubiquitin-ribosomal protein eS31 fusion protein [K02977]
* CkIIalpha (110375178): casein kinase II subunit alpha [K03097; EC 2.7.11.1]
* CkIIbeta (126055062): casein kinase II subunit beta [K03115]
* eIF2alpha (110383132): eukaryotic translation initiation factor 2 subunit 1 [K03237]
* crc (110370227): activating transcription factor of chaperone isoform X2 [K04374]
* bsk (110380242): mitogen-activated protein kinase 8/9/10 (c-Jun N-terminal kinase) [K04440; EC 2.7.11.24]
* Jra (110381290): transcription factor JunD [K04448]
* p53 (110371726): cellular tumor antigen P53 [K04451]
* 110371356: E3 ubiquitin-protein ligase Siah1 [K04506; EC 2.3.2.27]
* 110374897: E3 ubiquitin-protein ligase SIAH1A [K04506; EC 2.3.2.27]
* Smurf (110375412): E3 ubiquitin-protein ligase SMURF2 [K04678; EC 2.3.2.26]
* IKKepsilon (110376308): LOW QUALITY PROTEIN: serine/threonine-protein kinase TBK1 [K05410; EC 2.7.11.10]
* Src64B (110371981): tyrosine-protein kinase Src64B isoform X3 [K05704; EC 2.7.10.2]
* Marf (110372680): transmembrane GTPase Marf isoform X1 [K06030; EC 3.6.5.-]
* 110383319: sorting and assembly machinery component 50 homolog A isoform X1 [K07277]
* Ras85D (110378850): GTPase HRas [K07827]
* Ras64B (110376759): Ras-related protein R-Ras2 [K07830]
* 110380887: Ras-related protein M-Ras [K07831]
* Miro (110369968): mitochondrial Rho GTPase 1 [K07870; EC 3.6.5.-]
* Rab5 (110381205): ras-related protein Rab-5B [K07888]
* Rab7 (110371280): ras-related protein Rab-7a [K07897; EC 3.6.5.2]
* 110377451: hypoxia-inducible factor 1-alpha isoform X5 [K08268]
* Atg6 (110381493): beclin-1-like protein [K08334]
* Atg8 (110370167): LOW QUALITY PROTEIN: gamma-aminobutyric acid receptor-associated protein [K08341]
* 135117507: LOW QUALITY PROTEIN: gamma-aminobutyric acid receptor-associated protein-like [K08341]
* PEK (110371333): eukaryotic translation initiation factor 2-alpha kinase 3 [K08860; EC 2.7.11.1]
* foxo (110373652): forkhead box protein O isoform X3 [K09408]
* 110371206: FK506-binding protein 8 [K09574; EC 5.2.1.8]
* 110377214: uncharacterized protein LOC110377214 [K10435]
* 110376309: E3 ubiquitin-protein ligase AMFR [K10636; EC 2.3.2.36]
* 110377775: mitochondrial import receptor subunit TOM40 homolog [K11518]
* Usp30 (110383694): ubiquitin carboxyl-terminal hydrolase 30 homolog [K11851; EC 3.4.19.12]
* ari-1 (110384244): ariadne-1 [K11968; EC 2.3.2.31]
* TER94 (110371209): transitional endoplasmic reticulum ATPase TER94 isoform X1 [K13525]
* 110383764: protein ref(2)P isoform X1 [K14381]
* BNIP3 (110381242): BCL2/adenovirus E1B 19 kDa protein-interacting protein 3 isoform X2 [K15464]
* Mitf (110380960): transcription factor EB isoform X1 [K15590]
* Pgam5 (110375615): serine/threonine-protein phosphatase PGAM5 [K15637; EC 3.1.3.16]
* Mul1 (110372712): E3 ubiquitin-protein ligase MUL1 [K15688; EC 2.3.2.27]
* Opa1 (110382430): optic atrophy protein 1 [K17079; EC 3.6.5.5]
* Phb2 (110384545): prohibitin 2 [K17081]
* Tom70 (110371583): mitochondrial import receptor subunit TOM70 [K17768]
* 110376906: metaxin [K17776]
* Atg9 (110373873): autophagy-related protein 9A isoform X1 [K17907]
* 110376979: uncharacterized protein LOC110376979 isoform X1 [K17985]
* 110374093: FUN14 domain-containing protein 1 isoform X1 [K17986]
* Rabex-5 (110374893): rab5 GDP/GTP exchange factor isoform X1 [K20131]
* Tbc1d15-17 (110379129): TBC1 domain family member 15 isoform X1 [K20168]
* Mon1 (110379300): vacuolar fusion protein MON1 homolog [K20195]
* Ccz1 (110372869): vacuolar fusion protein CCZ1 homolog [K27045]

This pathway is Mitophagy - animal - Helicoverpa armigera (cotton bollworm).
KEGG pathway haw04137
Class: Cellular Processes > Transport and catabolism

Mitochondria act as the energy powerhouse of the cell, and are essential for eukaryotic cells to grow and function normally. However, deleterious byproducts of oxidative phosphorylation process called reactive oxidative species (ROS) lead to mitochondrial dysfunction. If the damage is too excessive to be repaired, such mitochondria are selectively recognized and targeted for degradation by a specific mode of autophagy, termed mitophagy. The loss of the mitochondrial membrane potential can induce mitophagy, involving the kinase PINK1 and the E3 ligase Parkin. PINK1 serves as the sensor for the mitochondrial depolarization and recruits Parkin, followed by ubiquitin-dependent recruitment of mitophagy receptors. There are also several PINK1/Parkin-independent mitophagy pathways, in which a group of LIR-containing receptors are required in response to different stimuli. Mitophagy contributes to the maintenance of a healthy mitochondrial network and the prevention of programmed cell death.
